Pathway: Inositol phosphate metabolism - Komagataeibacter sucrofermentans
KEGG pathway ksu00562
Organism: Komagataeibacter sucrofermentans (Prokaryotes > Bacteria > Alphaproteobacteria > Komagataeibacter)
Derived from the reference map by orthology, which does not show that the pathway is active here.
Class: Metabolism > Carbohydrate metabolism

Reactions
  1D-myo-Inositol 3-phosphate => myo-Inositol. 1D-myo-Inositol 3-phosphate + H2O <=> myo-Inositol + Orthophosphate (R01187, EC 3.1.3.25). Catalysed by myo-inositol-1(or 4)-monophosphatase: ACM0P6_00225, ACM0P6_10990.
  1-Phosphatidyl-D-myo-inositol => Inositol 1-phosphate. 1-Phosphatidyl-D-myo-inositol + H2O <=> Inositol 1-phosphate + 1,2-Diacyl-sn-glycerol (R03332, EC 3.1.4.3). Catalysed by phospholipase C: ACM0P6_14270.
  Inositol 1-phosphate => myo-Inositol. Inositol 1-phosphate + H2O <=> myo-Inositol + Orthophosphate (R01185, EC 3.1.3.25). Catalysed by myo-inositol-1(or 4)-monophosphatase: ACM0P6_00225, ACM0P6_10990.
  myo-Inositol 4-phosphate => myo-Inositol. myo-Inositol 4-phosphate + H2O <=> myo-Inositol + Orthophosphate (R01186, EC 3.1.3.25). Catalysed by myo-inositol-1(or 4)-monophosphatase: ACM0P6_00225, ACM0P6_10990.
  Phytic acid => Inositol 1,2,3,5,6-pentakisphosphate. Phytic acid + H2O <=> Inositol 1,2,3,5,6-pentakisphosphate + Orthophosphate (R03372, EC 3.1.3.26). Catalysed by 4-phytase / acid phosphatase: ACM0P6_02400.
